Organism: Desulfobaculum bizertense DSM 18034. Proteins placed by automatic annotation (unreviewed entries).

Sub-pathway: sirohydrochlorin from precorrin-2
Step 1 of 1: precorrin-2 dehydrogenase (EC 1.3.1.76). Genes: SAMN02745702_01514 (A0A1T4W2Y1)
  precorrin-2 + NAD(+) = sirohydrochlorin + NADH + 2 H(+) [RHEA:15613]

Not placed at a step:
Other members. Genes: SAMN02745702_02326 (A0A1T4WKV9)

Pathway: siroheme biosynthesis (porphyrin-containing compound metabolism) in Desulfobaculum bizertense DSM 18034.
